EMBL GEMs Flaviramulus ichthyoenteri Th78: Arginine and proline metabolism
Organism: Flaviramulus ichthyoenteri Th78
21 reactions and 19 genes.
The model file names no subsystems; reactions are grouped by the subsystem or pathway that their identifiers have in BiGG, VMH, KEGG or MetaCyc, so a group may be only a fragment of its pathway.

1. Acetylornithine transaminase (ACOTA), EC 2.6.1.11
   N2-Acetyl-L-ornithine + 2-Oxoglutarate <-> N-Acetyl-L-glutamate 5-semialdehyde + L-Glutamate  (cytosol)
   Genes: WP_034040595.1 or WP_034043127.1

2. N-acetyl-g-glutamyl-phosphate reductase (AGPR), EC 1.2.1.38
   N-Acetyl-L-glutamate 5-semialdehyde + NADP+ + Phosphate <-> N-Acetyl-L-glutamyl 5-phosphate + H+ + NADPH  (cytosol)
   Genes: WP_034043129.1

3. N-acetylornithine deacetylase (NACODA)
   N-Acetyl-L-glutamate 5-semialdehyde + H2O -> Acetate + L-Glutamate 5-semialdehyde  (cytosol)
   Genes: WP_034042981.1 or WP_034043121.1

4. L-glutamate 5-semialdehyde dehydratase (spontaneous) (G5SADs)
   L-Glutamate 5-semialdehyde -> 1-Pyrroline-5-carboxylate + H+ + H2O  (cytosol)
   Genes: none (spontaneous)

5. 1-pyrroline-5-carboxylate dehydrogenase (P5CD), EC 1.5.1.12
   1-Pyrroline-5-carboxylate + 2 H2O + NAD+ -> L-Glutamate + H+ + NADH  (cytosol)
   Genes: WP_034039863.1 or WP_034041319.1 or WP_034041763.1

6. N-acetylglutamate synthase (ACGS), EC 2.3.1.1
   Acetyl-CoA + L-Glutamate -> N-Acetyl-L-glutamate + CoA + H+  (cytosol)

7. Acetylglutamate kinase (ACGK), EC 2.7.2.8
   N-Acetyl-L-glutamate + ATP -> N-Acetyl-L-glutamyl 5-phosphate + ADP  (cytosol)
   Genes: WP_034043123.1

8. Pyrroline-5-carboxylate reductase (P5CR), EC 1.5.1.2
   1-Pyrroline-5-carboxylate + 2 H+ + NADPH -> NADP+ + L-Proline  (cytosol)
   Genes: WP_034046003.1

9. Proline dehydrogenase (PROD2), EC 1.5.99.8
   FAD + L-Proline -> 1-Pyrroline-5-carboxylate + FADH2 + H+  (cytosol)
   Genes: WP_034039863.1

10. Aminopeptidase (pro-gly) (AMPTASEPG)
   H2O + L-Prolinylglycine -> Glycine + L-Proline  (cytosol)
   Genes: WP_034044125.1

11. Arginine decarboxylase (ARGDCpp), EC 4.1.1.19
   L-Arginine + H+ -> Agmatine + CO2  (periplasm)
   Genes: WP_034041657.1

12. Carbamoyl-phosphate synthase (glutamine-hydrolysing) (CBPS), EC 6.3.5.5
   2 ATP + L-Glutamine + H2O + Bicarbonate -> 2 ADP + Carbamoyl phosphate + L-Glutamate + 2 H+ + Phosphate  (cytosol)
   Genes: WP_034043363.1 or WP_034044042.1 or (WP_034043363.1 and WP_034044042.1)

13. Ornithine carbamoyltransferase (OCBT), EC 2.1.3.3
   Carbamoyl phosphate + Ornithine <-> L-Citrulline + H+ + Phosphate  (cytosol)
   Genes: WP_034043125.1

14. Argininosuccinate synthase (ARGSS), EC 6.3.4.5
   L-Aspartate + ATP + L-Citrulline -> AMP + N(omega)-(L-Arginino)succinate + H+ + Diphosphate  (cytosol)
   Genes: WP_034043131.1

15. Argininosuccinate lyase (ARGSL), EC 4.3.2.1
   N(omega)-(L-Arginino)succinate <-> L-Arginine + Fumarate  (cytosol)
   Genes: WP_034043119.1

16. Arginine decarboxylase (ARGDC), EC 4.1.1.19
   L-Arginine + H+ -> Agmatine + CO2  (cytosol)
   Genes: WP_034041657.1

17. Agmatinase (AGMT), EC 3.5.3.11
   Agmatine + H2O -> Putrescine + Urea  (cytosol)
   Genes: WP_034041655.1

18. Putrescine Transaminase (PTRCTA), EC 2.6.1.82
   2-Oxoglutarate + Putrescine -> 4-Aminobutanal + L-Glutamate  (cytosol)
   Genes: WP_034040595.1

19. Aminobutyraldehyde dehydrogenase (ABUTD), EC 1.2.1.3
   4-Aminobutanal + H2O + NAD+ -> 4-Aminobutanoate + 2 H+ + NADH  (cytosol)
   Genes: WP_034045034.1

20. Ornithine transaminase (ORNTA), EC 2.6.1.13
   2-Oxoglutarate + Ornithine -> L-Glutamate + L-Glutamate 5-semialdehyde  (cytosol)
   Genes: WP_034040595.1

21. Succinate-semialdehyde dehydrogenase (NADP) (SSALy), EC 1.2.1.79
   H2O + NADP+ + Succinic semialdehyde -> 2 H+ + NADPH + Succinate  (cytosol)
   Genes: WP_034041763.1

Genes: WP_034045034.1, WP_034043123.1, WP_034040595.1, WP_034043127.1, WP_034041655.1, WP_034043129.1, WP_034044125.1, WP_034041657.1, WP_034043119.1, WP_034043131.1, WP_034043363.1, WP_034044042.1, WP_034042981.1, WP_034043121.1, WP_034043125.1, WP_034039863.1, WP_034041319.1, WP_034041763.1, WP_034046003.1